# Amino sugar and nucleotide sugar metabolism - Mariluticola halotolerans
KEGG pathway mhar00520
Organism: Mariluticola halotolerans (Prokaryotes > Bacteria > Alphaproteobacteria > Mariluticola)
Genes are placed on KEGG's reference pathway by orthology. The organism may not use every step.
Class: Metabolism > Glycan biosynthesis and metabolism

[UDP-MurNAc biosynthesis, Fru-6P => UDP-MurNAc (module M00995, complete in this genome)]
Step 1: D-Fructose 6-phosphate => D-Glucosamine 6-phosphate. L-Glutamine + D-Fructose 6-phosphate <=> L-Glutamate + D-Glucosamine 6-phosphate (R00768, EC 2.6.1.16). Catalysed by glutamine---fructose-6-phosphate transaminase (isomerizing): glmS (L1P08_03350), L1P08_06000.
Step 2: D-Glucosamine 6-phosphate <=> alpha-D-Glucosamine 1-phosphate. alpha-D-Glucosamine 1-phosphate <=> D-Glucosamine 6-phosphate (R02060, EC 5.4.2.10). Catalysed by phosphoglucosamine mutase: glmM (L1P08_14025).
Step 3: alpha-D-Glucosamine 1-phosphate => N-Acetyl-alpha-D-glucosamine 1-phosphate. Acetyl-CoA + alpha-D-Glucosamine 1-phosphate <=> CoA + N-Acetyl-alpha-D-glucosamine 1-phosphate (R05332, EC 2.3.1.157). Catalysed by bifunctional UDP-N-acetylglucosamine pyrophosphorylase / glucosamine-1-phosphate N-acetyltransferase: glmU (L1P08_03355).
Step 4: N-Acetyl-alpha-D-glucosamine 1-phosphate => UDP-N-acetyl-alpha-D-glucosamine. UTP + N-Acetyl-alpha-D-glucosamine 1-phosphate <=> Diphosphate + UDP-N-acetyl-alpha-D-glucosamine (R00416, EC 2.7.7.23). Catalysed by bifunctional UDP-N-acetylglucosamine pyrophosphorylase / glucosamine-1-phosphate N-acetyltransferase: glmU.
Step 5: UDP-N-acetyl-alpha-D-glucosamine => UDP-N-acetyl-3-(1-carboxyvinyl)-D-glucosamine. Phosphoenolpyruvate + UDP-N-acetyl-alpha-D-glucosamine <=> UDP-N-acetyl-3-(1-carboxyvinyl)-D-glucosamine + Orthophosphate (R00660, EC 2.5.1.7). Catalysed by UDP-N-acetylglucosamine 1-carboxyvinyltransferase: murA (L1P08_08205).
Step 6: UDP-N-acetyl-3-(1-carboxyvinyl)-D-glucosamine => UDP-N-acetylmuramate. UDP-N-acetylmuramate + NAD+ <=> UDP-N-acetyl-3-(1-carboxyvinyl)-D-glucosamine + NADH + H+ (R03191, EC 1.3.1.98). Catalysed by UDP-N-acetylmuramate dehydrogenase: murB (L1P08_01025). Alternatively: UDP-N-acetylmuramate + NADP+ <=> UDP-N-acetyl-3-(1-carboxyvinyl)-D-glucosamine + NADPH + H+ (R03192, EC 1.3.1.98). Catalysed by UDP-N-acetylmuramate dehydrogenase: murB.

[UDP-Glc biosynthesis, Glc => UDP-Glc (module M00549, complete in this genome)]
Step 1: alpha-D-Glucose => alpha-D-Glucose 6-phosphate. ATP + alpha-D-Glucose <=> ADP + alpha-D-Glucose 6-phosphate (R01786, EC 2.7.1.2). Catalysed by glucokinase: L1P08_10300.
Step 2: alpha-D-Glucose 6-phosphate <=> D-Glucose 1-phosphate. D-Glucose 1-phosphate <=> alpha-D-Glucose 6-phosphate (R00959, EC 5.4.2.2). Catalysed by phosphoglucomutase: L1P08_00720.
Step 3: D-Glucose 1-phosphate <=> UDP-glucose. UTP + D-Glucose 1-phosphate <=> Diphosphate + UDP-glucose (R00289, EC 2.7.7.9). Catalysed by UTP--glucose-1-phosphate uridylyltransferase: galU (L1P08_13360).

[UDP-GlcA/GalA biosynthesis, UDP-Glc => UDP-GlcA => UDP-GalA (module M00999, complete in this genome)]
Step 1: UDP-glucose => UDP-glucuronate. UDP-glucose + H2O + 2 NAD+ <=> UDP-glucuronate + 2 NADH + 2 H+ (R00286, EC 1.1.1.22). Catalysed by UDPglucose 6-dehydrogenase: L1P08_15990.
Step 2: UDP-glucuronate <=> UDP-D-galacturonate (R01385, EC 5.1.3.6). Catalysed by UDP-glucuronate 4-epimerase: L1P08_15985.

[UDP-MurNAc biosynthesis, anhMurNAc => UDP-MurNAc (module M00996, partly present)]
Step 1: 1,6-Anhydro-N-acetyl-beta-muramate => N-Acetylmuramic acid 6-phosphate. ATP + 1,6-Anhydro-N-acetyl-beta-muramate + H2O <=> ADP + N-Acetylmuramic acid 6-phosphate (R12755, EC 2.7.1.170). Catalysed by anhydro-N-acetylmuramic acid kinase: L1P08_16100.
Step 2: N-Acetylmuramic acid 6-phosphate => N-Acetylmuramate. Reaction R11785. No gene is listed for this step.
Step 3: N-Acetylmuramate => N-Acetylmuramic acid alpha-1-phosphate. Reaction R11024. No gene is listed for this step.
Step 4: N-Acetylmuramic acid alpha-1-phosphate => UDP-N-acetylmuramate. N-Acetylmuramic acid alpha-1-phosphate + UTP <=> UDP-N-acetylmuramate + Diphosphate (R11025, EC 2.7.7.99). Catalysed by N-acetyl-alpha-D-muramate 1-phosphate uridylyltransferase: L1P08_09950.

[GDP-Man biosynthesis, Man => GDP-Man (module M01015, partly present)]
Step 1: D-Mannose => D-Mannose 6-phosphate. Reaction R01326. No gene is listed for this step.
Step 2: D-Mannose 6-phosphate <=> D-Mannose 1-phosphate (R01818, EC 5.4.2.8). Catalysed by phosphomannomutase: L1P08_12080.
Step 3: D-Mannose 1-phosphate <=> GDP-mannose. GTP + D-Mannose 1-phosphate <=> Diphosphate + GDP-mannose (R00885, EC 2.7.7.13). Catalysed by mannose-1-phosphate guanylyltransferase: L1P08_12085.

[Further reactions]
- UDP-glucose <=> UDP-alpha-D-galactose (R00291, EC 5.1.3.2). Catalysed by UDP-glucose 4-epimerase: galE (L1P08_13365).
- D-Glucosamine 6-phosphate => D-Fructose 6-phosphate. D-Glucosamine 6-phosphate + H2O <=> D-Fructose 6-phosphate + Ammonia (R00765, EC 3.5.99.6). Catalysed by glucosamine-6-phosphate deaminase: L1P08_01290.
- N-Acetyl-D-mannosamine => N-Acetyl-D-mannosamine 6-phosphate. ATP + N-Acetyl-D-mannosamine <=> ADP + N-Acetyl-D-mannosamine 6-phosphate (R02705, EC 2.7.1.60). Catalysed by N-acetylmannosamine-6-phosphate 2-epimerase / N-acetylmannosamine kinase: L1P08_10475.
- N-Acetyl-D-mannosamine 6-phosphate <=> N-Acetyl-D-glucosamine 6-phosphate. N-Acetyl-D-glucosamine 6-phosphate <=> N-Acetyl-D-mannosamine 6-phosphate (R02087, EC 5.1.3.9). Catalysed by N-acetylmannosamine-6-phosphate 2-epimerase / N-acetylmannosamine kinase: L1P08_10475.
- N-Acetyl-D-glucosamine 6-phosphate => D-Glucosamine 6-phosphate. N-Acetyl-D-glucosamine 6-phosphate + H2O <=> D-Glucosamine 6-phosphate + Acetate (R02059, EC 3.5.1.25). Catalysed by N-acetylglucosamine-6-phosphate deacetylase: L1P08_01285, nagA (L1P08_05995).
- D-Glucosamine => D-Glucosamine 6-phosphate. ATP + D-Glucosamine <=> ADP + D-Glucosamine 6-phosphate (R01961, EC 2.7.1.8). Catalysed by glucosamine kinase: L1P08_06035, L1P08_09245.
- Chitobiose => N-Acetyl-D-glucosamine. Chitobiose + H2O <=> 2 N-Acetyl-D-glucosamine (R00022, EC 3.2.1.52). Catalysed by beta-N-acetylhexosaminidase: L1P08_05565.
- N-Acetylmuramic acid 6-phosphate <=> N-Acetyl-D-glucosamine 6-phosphate. (R)-Lactate + N-Acetyl-D-glucosamine 6-phosphate <=> N-Acetylmuramic acid 6-phosphate + H2O (R08555, EC 4.2.1.126). Catalysed by N-acetylmuramic acid 6-phosphate etherase: L1P08_06030.
- alpha-D-Glucose 6-phosphate <=> beta-D-Fructose 6-phosphate (R02740, EC 5.3.1.9). Catalysed by glucose-6-phosphate isomerase: pgi (L1P08_03370).
- alpha-D-Glucose 6-phosphate <=> D-Fructose 6-phosphate (R13199, EC 5.3.1.9). Catalysed by glucose-6-phosphate isomerase: pgi.
- D-Glucose 1-phosphate <=> ADP-glucose. ATP + D-Glucose 1-phosphate <=> Diphosphate + ADP-glucose (R00948, EC 2.7.7.27). Catalysed by glucose-1-phosphate adenylyltransferase: glgC (L1P08_00710).
- 1,4-beta-D-Xylan => D-Xylose. D-Xylose + 1,4-beta-D-Xylan <=> 1,4-beta-D-Xylan + H2O (R01433, EC 3.2.1.37). Catalysed by xylan 1,4-beta-xylosidase: L1P08_10955.
- Arabinan => L-Arabinose. Arabinan + H2O <=> Arabinan + L-Arabinose (R01762, EC 3.2.1.55). Catalysed by alpha-L-arabinofuranosidase: L1P08_14690.
- D-Mannose => D-Mannose 6-phosphate. Protein N(pi)-phospho-L-histidine + D-Mannose <=> Protein histidine + D-Mannose 6-phosphate (R02630, EC 2.7.1.191). Catalysed by mannose PTS system EIIA component: L1P08_09980.
- D-Fructose => D-Fructose 6-phosphate. ATP + D-Fructose <=> ADP + D-Fructose 6-phosphate (R00760, EC 2.7.1.4). Catalysed by fructokinase: L1P08_13255.

[Other genes on the map]
- L1P08_10355: dihydrodipicolinate synthase family protein [K01639; EC 4.1.3.3]
- tviB (L1P08_16115): Vi polysaccharide biosynthesis UDP-N-acetylglucosamine C-6 dehydrogenase TviB [K02474; EC 1.1.1.136, 1.1.1.-]
- pseB (L1P08_16125): UDP-N-acetylglucosamine 4,6-dehydratase (inverting) [K15894; EC 4.2.1.115]
- pseF (L1P08_16135): pseudaminic acid cytidylyltransferase [K15899; EC 2.7.7.81]

[Modules complete in this genome]
- UDP-Glc biosynthesis, Glc => UDP-Glc (M00549)
- UDP-GlcNAc biosynthesis, prokaryotes, Fru-6P => UDP-GlcNAc (M00909)
- UDP-MurNAc biosynthesis, Fru-6P => UDP-MurNAc (M00995)
- UDP-GlcA/GalA biosynthesis, UDP-Glc => UDP-GlcA => UDP-GalA (M00999)
